Staphyloxanthin biosynthesis in Prolixibacter bellariivorans

Class: Carotenoid biosynthesis. Proteins placed by automatic annotation (unreviewed entries).

Other members. Genes: PbJCM13498_25810 (A0A5M4B188)
